Fatty acid beta-oxidation in Amycolatopsis albispora

Class: Lipid metabolism. Proteins placed by automatic annotation (unreviewed entries).

Member: 3-hydroxyacyl-CoA dehydrogenase (EC 1.1.1.35). Genes: A4R43_13895 (A0A344L627), A4R43_22850 (A0A344LAB2)
  a (3S)-3-hydroxyacyl-CoA + NAD(+) = a 3-oxoacyl-CoA + NADH + H(+) [RHEA:22432]
Other members. Genes: A4R43_11285 (A0A344LK32)
